Purine and Pyrimidine Biosynthesis in Zymomonas mobilis subsp pomaceae ATCC 29192
Subsystem of EMBL GEMs Zymomonas mobilis subsp pomaceae ATCC 29192, a genome-scale metabolic model of Zymomonas mobilis subsp pomaceae ATCC 29192. It holds 20 reactions and 19 genes.
The model file names no subsystems; reactions are grouped by the subsystem or pathway that their identifiers have in BiGG, VMH, KEGG or MetaCyc, so a group may be only a fragment of its pathway.

reaction | equation | compartment | EC | gene rule | PMID
Adenylosuccinate synthase | L-Aspartate + GTP + IMP => N6-(1,2-Dicarboxyethyl)-AMP + GDP + 2 H+ + Phosphate | cytosol | 6.3.4.4 | WP_013934708.1 | -
Adenylsuccinate lyase | N6-(1,2-Dicarboxyethyl)-AMP <=> AMP + Fumarate | cytosol | 4.3.2.2 | WP_013933869.1 | -
Adenylosuccinate lyase | (S)-2-[5-Amino-1-(5-phospho-D-ribosyl)imidazole-4-carboxamido]succinate <=> 5-Amino-1-(5-Phospho-D-ribosyl)imidazole-4-carboxamide + Fumarate | cytosol | 4.3.2.2 | WP_013933869.1 | -
Phosphoribosylaminoimidazolecarboxamide formyltransferase | 10-Formyltetrahydrofolate + 5-Amino-1-(5-Phospho-D-ribosyl)imidazole-4-carboxamide <=> 5-Formamido-1-(5-phospho-D-ribosyl)imidazole-4-carboxamide + 5,6,7,8-Tetrahydrofolate | cytosol | 2.1.2.3 | WP_013934439.1 | -
IMP cyclohydrolase | H2O + IMP <=> 5-Formamido-1-(5-phospho-D-ribosyl)imidazole-4-carboxamide | cytosol | 3.5.4.10 | WP_013934439.1 | -
Phosphoribosylglycinamide formyltransferase | 10-Formyltetrahydrofolate + N1-(5-Phospho-D-ribosyl)glycinamide <=> N2-Formyl-N1-(5-phospho-D-ribosyl)glycinamide + H+ + 5,6,7,8-Tetrahydrofolate | cytosol | 2.1.2.2 | WP_013933831.1 | -
Phosphoribosylformylglycinamidine synthase | ATP + N2-Formyl-N1-(5-phospho-D-ribosyl)glycinamide + L-Glutamine + H2O => ADP + 2-(Formamido)-N1-(5-phospho-D-ribosyl)acetamidine + L-Glutamate + H+ + Phosphate | cytosol | 6.3.5.3 | WP_013933746.1 | -
Phosphoribosylaminoimidazole synthase | ATP + 2-(Formamido)-N1-(5-phospho-D-ribosyl)acetamidine => ADP + 5-amino-1-(5-phospho-D-ribosyl)imidazole + 2 H+ + Phosphate | cytosol | 6.3.3.1 | WP_013933830.1 | -
Aspartate carbamoyltransferase | L-Aspartate + Carbamoyl phosphate => N-Carbamoyl-L-aspartate + H+ + Phosphate | cytosol | 2.1.3.2 | WP_013933763.1 | -
Dihydroorotase | (S)-Dihydroorotate + H2O <=> N-Carbamoyl-L-aspartate + H+ | cytosol | 3.5.2.3 | WP_013933762.1 or WP_013934197.1 or WP_013934706.1 | -
CTP synthase (glutamine) | ATP + L-Glutamine + H2O + UTP => ADP + CTP + L-Glutamate + 2 H+ + Phosphate | cytosol | 6.3.4.2 | WP_013934051.1 | -
Dihydoorotic acid dehydrogenase  irreversible | (S)-Dihydroorotate + O2 => Hydrogen peroxide + Orotate | cytosol | 1.3.99.11 | WP_013934469.1 | -
Orotate phosphoribosyltransferase | Orotidine 5'-phosphate + Diphosphate <=> Orotate + 5-Phospho-alpha-D-ribose 1-diphosphate | cytosol | 2.4.2.10 | WP_013934688.1 | -
Glutamine phosphoribosyldiphosphate amidotransferase | L-Glutamine + H2O + 5-Phospho-alpha-D-ribose 1-diphosphate => L-Glutamate + Diphosphate + 5-Phospho-beta-D-ribosylamine | cytosol | 2.4.2.14 | WP_013934829.1 | -
Phosphoribosylglycinamide synthase | ATP + Glycine + 5-Phospho-beta-D-ribosylamine <=> ADP + N1-(5-Phospho-D-ribosyl)glycinamide + H+ + Phosphate | cytosol | 6.3.4.13 | WP_013933830.1 or WP_013934183.1 | -
IMP dehydrogenase | H2O + IMP + NAD+ => H+ + NADH + Xanthosine 5'-phosphate | cytosol | 1.1.1.205 | WP_013933328.1 | -
GMP synthase | ATP + Ammonium + Xanthosine 5'-phosphate => AMP + GMP + 2 H+ + Diphosphate | cytosol | 6.3.5.2 | WP_013933363.1 | -
GMP synthase | ATP + L-Glutamine + H2O + Xanthosine 5'-phosphate => AMP + L-Glutamate + GMP + 2 H+ + Diphosphate | cytosol | 6.3.5.2 | WP_013933363.1 | -
Orotidine-5'-phosphate decarboxylase | H+ + Orotidine 5'-phosphate => CO2 + UMP | cytosol | 4.1.1.23 | WP_013933933.1 | -
Phosphoribosylaminoimidazolesuccinocarboxamide synthase | 5-amino-1-(5-phospho-D-ribosyl)imidazole-4-carboxylate + L-Aspartate + ATP => (S)-2-[5-Amino-1-(5-phospho-D-ribosyl)imidazole-4-carboxamido]succinate + ADP + H+ + Phosphate | cytosol | 6.3.2.6 | WP_013933536.1 | -